Clusters of the STRING functional association network
Organism: Methanothermobacter thermautotrophicus str. Delta H
Each line gives the genes, then the name.

MTH_RS06130, MTH_RS06135, nucS, MTH_RS08705, MTH_RS03495, MTH_RS03500, MTH_RS03505, MTH_RS09535, MTH_RS04440, MTH_RS04445, MTH_RS04450, MTH_RS04455, heR -> Mixed, incl. DNA modification, and NatA complex
MTH_RS04440, MTH_RS04445, MTH_RS04450, MTH_RS04455, heR -> DNA modification
rps7, map, spt5, rpl1, rps8, rpl6 -> Mixed, incl. Peptidase M24, and Translation regulation
MTH_RS06565, mat, sfsA, MTH_RS08675, MTH_RS09320, MTH_RS09325, MTH_RS02260, MTH_RS09330, MTH_RS02265, MTH_RS02270, MTH_RS02275, MTH_RS02280, MTH_493, MTH_RS02290, MTH_RS02295, MTH_RS02300, drmA, drmB, MTH_RS02315 -> Mixed, incl. DNA2/NAM7-like helicase, and MrfA-like Zn-binding domain
MTH_RS09320, MTH_RS09325, MTH_RS02260, MTH_RS09330, MTH_RS02265, MTH_RS02270, MTH_RS02275, MTH_RS02280 -> Mixed, incl. DNA2/NAM7-like helicase, and MrfA-like Zn-binding domain
sfsA, MTH_RS02300, drmA, drmB, MTH_RS02315 -> Mixed, incl. MrfA-like Zn-binding domain, and Endonuclease III-like, iron-sulphur cluster loop motif
MTH_RS04740, MTH_RS05250, MTH_RS06545, mobA, MTH_1465, MTH_1466, MTH_RS07015, MTH_RS07020, MTH_RS09425, MTH_RS07030, MTH_1472, MTH_RS07035, MTH_RS07045, MTH_RS07055, MTH_RS07060, MTH_RS10090, MTH_RS00670, fdhD, moaA, mobB, dmpI, MTH_RS08915, MTH_RS02220, MTH_RS02225, MTH_RS02230, MTH_RS02235, MTH_RS02240, MTH_RS02245, MTH_RS02250, MTH_RS02450, MTH_RS00295, moaC, MTH_RS04355, MTH_RS04360, MTH_RS09375, MTH_RS09380, modA, MTH_RS04375, MTH_RS09545 -> Mixed, incl. Prosthetic group metabolic process, and Molybdate ion transport
MTH_RS04740, MTH_RS06545, mobA, MTH_RS00670, fdhD, moaA, mobB, MTH_RS08915, MTH_RS02220, MTH_RS02225, MTH_RS02230, MTH_RS02235, MTH_RS02240, MTH_RS02245, MTH_RS02250, MTH_RS02450, MTH_RS00295, moaC, MTH_RS04355, MTH_RS04360, MTH_RS09375, MTH_RS09380, modA, MTH_RS04375, MTH_RS09545 -> Mixed, incl. Prosthetic group metabolic process, and Molybdate ion transport
MTH_RS04740, MTH_RS06545, mobA, MTH_RS00670, fdhD, moaA, mobB, MTH_RS08915, MTH_RS02450, MTH_RS00295, moaC, MTH_RS04355, MTH_RS04360, MTH_RS09375, MTH_RS09380, modA, MTH_RS04375, MTH_RS09545 -> Prosthetic group metabolic process, and Putative heavy-metal chelation domain
MTH_RS04740, MTH_RS06545, mobA, MTH_RS00670, fdhD, moaA, mobB, MTH_RS08915, MTH_RS02450, MTH_RS00295, moaC -> Prosthetic group metabolic process
MTH_RS06545, MTH_RS00670, moaA, MTH_RS08915, moaC -> Prosthetic group metabolic process
MTH_RS04355, MTH_RS04360, MTH_RS09375, MTH_RS09380, modA -> Molybdate ion transport, and Sulfur compound transport
MTH_RS02220, MTH_RS02225, MTH_RS02230, MTH_RS02235, MTH_RS02240, MTH_RS02245, MTH_RS02250 -> Mixed, incl. P-type ATPase, cytoplasmic domain N, and Periplasmic space
MTH_1465, MTH_1466, MTH_RS07015, MTH_RS07020, MTH_RS09425, MTH_RS07030, MTH_1472, MTH_RS07035, MTH_RS07045, MTH_RS07055, MTH_RS07060, MTH_RS10090 -> Mixed, incl. Gamma-glutamyl-hercynylcysteine sulfoxide hydrolase EgtC-like, and Polymerase/histidinol phosphatase-like
MTH_RS07015, MTH_RS07020, MTH_RS09425, MTH_RS07030, MTH_1472, MTH_RS07035, MTH_RS07045 -> Mixed, incl. Transcription regulator HTH, LysR, and TOBE domain
cbiJ, hemA, MTH_RS04790, cobS, cbiM, cbiN, cbiQ, MTH_RS00590, cobI, cbiX, cbiH, MTH_RS06740, cobD, cobT, cbiA, cbiT, MTH_RS07150, MTH_RS07230, hemD, cobA, ecfA, MTH_RS08175, MTH_RS00910, cbiC, hemL, MTH_448, MTH_449, MTH_RS02090, MTH_RS09300, MTH_RS02105, MTH_RS02110, MTH_455, MTH_RS02115, cobM, hemB, cobQ, cbiD, hemC, bioY -> Tetrapyrrole metabolic process, and ABC transporters
cbiJ, hemA, MTH_RS04790, cobS, cbiM, cbiN, cbiQ, MTH_RS00590, cobI, cbiX, cbiH, MTH_RS06740, cobD, cobT, cbiA, cbiT, MTH_RS07150, MTH_RS07230, hemD, cobA, ecfA, MTH_RS08175, MTH_RS00910, cbiC, hemL, MTH_RS02105, MTH_RS02110, cobM, hemB, cobQ, cbiD, hemC, bioY -> Tetrapyrrole metabolic process, and ABC transporters
cbiJ, hemA, MTH_RS04790, cobS, cobI, cbiX, cbiH, MTH_RS06740, cobD, cobT, cbiA, cbiT, MTH_RS07150, MTH_RS07230, hemD, cobA, cbiC, hemL, cobM, hemB, cobQ, cbiD, hemC -> Tetrapyrrole metabolic process
cbiJ, hemA, cobS, cobI, cbiX, cbiH, MTH_RS06740, cbiA, cbiT, MTH_RS07230, cbiC, cobM, cbiD -> Cobalamin metabolic process
cbiH, MTH_RS06740, cbiC, cobM, cbiD -> Cobalamin metabolic process
yciH, rps17, eif2a, eif2b, eif2g -> Translational initiation
cbiJ, cobS, cobI, cbiX, cbiA -> Cobalamin biosynthesis
MTH_RS04790, hemD, cobA, hemL, hemB, hemC -> Heme metabolic process
cbiM, cbiN, cbiQ, MTH_RS00590, ecfA, MTH_RS08175, MTH_RS00910, MTH_RS02105, MTH_RS02110, bioY -> Cobalt ion transport, and Metal transport protein CbiM/NikMN
cbiQ, MTH_RS00590, ecfA, MTH_RS08175, cbiM, MTH_RS00910 -> Cobalt ion transport, and Metal transport protein CbiM/NikMN
MTH_448, MTH_449, MTH_RS02090, MTH_RS09300, MTH_455, MTH_RS02115 -> Mixed, incl. Protein of unknown function DUF763, and Glycosyl transferase 4-like
MTH_RS05215, MTH_RS06445, MTH_RS06815, MTH_RS08100, MTH_RS08235, MTH_RS08655, MTH_RS08660, MTH_RS08665, cruF, MTH_RS09080, MTH_RS01080, MTH_RS01275, MTH_RS09500, MTH_RS02375, MTH_RS09740, MTH_RS02385, MTH_RS02390, MTH_RS02570, MTH_RS10020, MTH_RS10025, cgi121, trmG10, MTH_RS03400, MTH_RS03405, carS, MTH_RS03965, MTH_RS04140, MTH_RS04385 -> Mixed, incl. Phospholipid biosynthesis, and CobN/magnesium chelatase
MTH_RS05215, MTH_RS06445, MTH_RS08235, MTH_RS08655, MTH_RS08660, MTH_RS08665, cruF, MTH_RS09080, MTH_RS01080, MTH_RS01275, MTH_RS09500, MTH_RS02375, MTH_RS09740, MTH_RS02385, MTH_RS02390, MTH_RS02570, MTH_RS10020, MTH_RS10025, carS, MTH_RS03965, MTH_RS04140, MTH_RS04385 -> Mixed, incl. Phospholipid biosynthesis, and CobN/magnesium chelatase
MTH_RS05215, MTH_RS08235, MTH_RS08655, MTH_RS08660, MTH_RS08665, cruF, MTH_RS01080, MTH_RS01275, MTH_RS09500, MTH_RS02570, MTH_RS10020, MTH_RS10025, carS, MTH_RS04140, MTH_RS04385 -> Mixed, incl. Phospholipid biosynthesis, and ChlI/MoxR, AAA lid domain
MTH_RS05215, MTH_RS08235, MTH_RS08655, MTH_RS08660, MTH_RS08665, cruF, MTH_RS01275, MTH_RS02570, carS, MTH_RS04140 -> Phospholipid biosynthesis, and UbiA prenyltransferase family
MTH_RS08655, MTH_RS08660, MTH_RS08665, cruF, MTH_RS04140 -> UbiA prenyltransferase family, and Isoprenoid synthase domain superfamily
MTH_RS05215, MTH_RS08235, MTH_RS01275, MTH_RS02570, carS -> Phospholipid biosynthesis
MTH_RS01080, MTH_RS09500, MTH_RS10020, MTH_RS10025, MTH_RS04385 -> ChlI/MoxR, AAA lid domain, and Von Willebrand factor, type A
MTH_RS06815, MTH_RS08100, cgi121, trmG10, MTH_RS03400, MTH_RS03405 -> Mixed, incl. EKC/KEOPS complex, and Telomere recombination
MTH_RS03345, MTH_RS03350, MTH_RS03355, MTH_RS03360, MTH_RS03365 -> Protein of unknown function DUF3344, and Archaeal Nre
MTH_RS00495, MTH_RS09965, MTH_RS00500, MTH_RS00505, MTH_RS00510 -> Mixed, incl. Nitroreductase, and 4Fe4S-binding SPASM domain
MTH_RS08830, MTH_RS08835, MTH_RS08840, MTH_RS01905, MTH_RS03115, MTH_RS03120, MTH_RS03125, MTH_RS03130, MTH_RS03135, MTH_RS03140, MTH_RS03145, MTH_RS03150, MTH_RS03155 -> Mixed, incl. Transcriptional regulator, HTH, AF0396-type, and MotA/TolQ/ExbB proton channel
MTH_RS03115, MTH_RS03120, MTH_RS03125, MTH_RS03130, MTH_RS03135, MTH_RS03140 -> Mixed, incl. MotA/TolQ/ExbB proton channel, and Histidine biosynthesis, HisA-like
MTH_RS04795, atwA, MTH_RS04805, MTH_RS05270, MTH_RS05570, MTH_RS05575, MTH_RS05580, MTH_RS05585, MTH_RS05595, MTH_RS05600, MTH_RS05605, MTH_RS05610, MTH_RS05615, MTH_RS05625, MTH_RS05630, mmp11, MTH_RS06730, MTH_RS07075, cfbD, nifH1, MTH_RS07470, MTH_RS07475, nifD, nifK, nifE, MTH_RS07495, MTH_RS07505, MTH_RS07510, MTH_RS07635, MTH_RS08560, MTH_RS08565, MTH_RS10130, MTH_RS08570, MTH_RS08575, MTH_RS08900, MTH_RS08905, nob1, MTH_RS08925, MTH_RS08930, mmp3, MTH_RS08940, MTH_RS08945, MTH_RS08950, MTH_RS08955, MTH_RS08960, nifB, mtnA, nifH2, MTH_RS03065, MTH_RS03070, MTH_RS03075, MTH_RS03080, MTH_RS03085, MTH_RS03090, MTH_RS03095, MTH_RS03100, cfbE -> Mixed, incl. Nitrogen fixation, and Dinitrogenase iron-molybdenum cofactor
MTH_RS04795, atwA, MTH_RS04805, MTH_RS05270, mmp11, MTH_RS06730, MTH_RS07075, cfbD, nifH1, MTH_RS07470, MTH_RS07475, nifD, nifK, nifE, MTH_RS07495, MTH_RS07505, MTH_RS07510, MTH_RS07635, MTH_RS08560, MTH_RS08565, MTH_RS10130, MTH_RS08570, MTH_RS08575, MTH_RS08900, MTH_RS08905, nob1, MTH_RS08925, MTH_RS08930, mmp3, MTH_RS08940, MTH_RS08945, MTH_RS08950, MTH_RS08955, MTH_RS08960, nifB, mtnA, nifH2, MTH_RS03065, MTH_RS03070, MTH_RS03075, MTH_RS03080, MTH_RS03085, MTH_RS03090, MTH_RS03095, MTH_RS03100, cfbE -> Mixed, incl. Nitrogen fixation, and Ammonia transport
